Organism: Sequoiadendron giganteum
Source: MapMan bin assignment (PLAZA 5.0)

Genes assigned to this bin (2):
- SEGI_34040
- SEGI_25904

MapMan bin: Chromatin organisation > post-translational histone modification > histone lysine methylation > class-I histone methyltransferase activities > PRC2 histone methylation complex > associated protein factors > chromatin-silencing modulator (ALP1)
Identifier: 12.3.3.2.1.2.4
Parent bin: Chromatin organisation > post-translational histone modification > histone lysine methylation > class-I histone methyltransferase activities > PRC2 histone methylation complex > associated protein factors
